Organism: Homo sapiens

Predicted complexes listed under this subunit:
KMT2C, [this subunit] [hu.MAP3]
SETD1A, [this subunit] [Havugimana2012]
RBBP5, CXXC1, [this subunit], SETD1B [hu.MAP, hu.MAP2]
SETD1A, RBBP5, BOD1L1, CXXC1, [this subunit], SETD1B [hu.MAP]
SETD1A, MDK, RBBP5, BOD1L1, CXXC1, [this subunit], SETD1B, HCFC2 [hu.MAP2]
SETD1A, KDM6A, KMT2A, RBBP5, KMT2C, BOD1L1, BOD1, DPY30, [this subunit], SETD1B, HCFC2 [hu.MAP3]
SETD1A, KDM6A, HCFC1, KMT2A, RBBP5, KMT2C, BOD1L1, BOD1, DPY30, CXXC1, [this subunit], SETD1B, HCFC2 [hu.MAP3]
KMT2D, SETD1A, KDM6A, HCFC1, KMT2A, RBBP5, KMT2C, BOD1L1, BOD1, DPY30, CXXC1, [this subunit], SETD1B, HCFC2 [hu.MAP3]

Subunit: ASH2L